Organism: Saccharothrix texasensis. Proteins placed by automatic annotation (unreviewed entries).

Member: UDP-N-acetylglucosamine diphosphorylase (EC 2.7.7.23); glucosamine-1-phosphate N-acetyltransferase (EC 2.3.1.157). Genes: glmU (EDD40_3914, A0A3N1H810)
  N-acetyl-alpha-D-glucosamine 1-phosphate + UTP + H(+) = UDP-N-acetyl-alpha-D-glucosamine + diphosphate [RHEA:13509]
  alpha-D-glucosamine 1-phosphate + acetyl-CoA = N-acetyl-alpha-D-glucosamine 1-phosphate + CoA + H(+) [RHEA:13725]

Pathway: LPS lipid A biosynthesis (bacterial outer membrane biogenesis) in Saccharothrix texasensis.
